# Sulfur metabolism - Calonectris borealis (Cory's shearwater)
KEGG pathway cbor00920
Organism: Calonectris borealis (Cory's shearwater) (Eukaryotes > Animals > Birds > other Neoaves)
Derived from the reference map by orthology, which does not show that the pathway is active here.
Only part of this genome's gene assignments is listed here.
Class: Metabolism > Energy metabolism

Sulfur is an essential element for life and the metabolism of organic sulfur compounds plays an important role in the global sulfur cycle. Sulfur occurs in various oxidation states ranging from +6 in sulfate to -2 in sulfide (H2S). Sulfate reduction can occur in both an energy consuming assimilatory pathway and an energy producing dissimilatory pathway. The assimilatory pathway, which is found in a wide range of organisms, produces reduced sulfur compounds for the biosynthesis of S-containing amino acids and does not lead to direct excretion of sulfide. In the dissimilatory pathway, which is restricted to obligatory anaerobic bacterial and archaeal lineages, sulfate (or sulfur) is the terminal electron acceptor of the respiratory chain producing large quantities of inorganic sulfide. Both pathways start from the activation of sulfate by reaction with ATP to form adenylyl sulfate (APS). In the assimilatory pathway APS is converted to 3'-phosphoadenylyl sulfate (PAPS) and then reduced to sulfite, and sulfite is further reduced to sulfide by the assimilatory sulfite reductase. In the dissimilatory pathway APS is directly reduced to sulfite, and sulfite is further reduced to sulfide by the dissimilatory sulfite reductase. The capacity for oxidation of sulfur is quite widespread among bacteria and archaea, comprising phototrophs and chemolithoautotrophs. The SOX (sulfur-oxidation) system is a well-known sulfur oxidation pathway and is found in both photosynthetic and non-photosynthetic sulfur-oxidizing bacteria. Green sulfur bacteria and purple sulfur bacteria carry out anoxygenic photosynthesis with reduced sulfur compounds such as sulfide and elemental sulfur, as well as thiosulfate (in some species with the SOX system), as the electron donor for photoautotrophic growth. In some chemolithoautotrophic sulfur oxidizers (such as Thiobacillus denitrificans), it has been suggested that dissimilatory sulfur reduction enzymes operate in the reverse direction, forming a sulfur oxidation pathway from sulfite to APS and then to sulfate.

Reactions:
Sulfate <=> Adenylyl sulfate. ATP + Sulfate <=> Diphosphate + Adenylyl sulfate (R00529, EC 2.7.7.4). Catalysed by 3'-phosphoadenosine 5'-phosphosulfate synthase: PAPSS1 (142082079), PAPSS2 (142084525).
Adenylyl sulfate => 3'-Phosphoadenylyl sulfate. ATP + Adenylyl sulfate <=> ADP + 3'-Phosphoadenylyl sulfate (R00509, EC 2.7.1.25). Catalysed by 3'-phosphoadenosine 5'-phosphosulfate synthase: PAPSS1, PAPSS2.
3'-Phosphoadenylyl sulfate => Adenylyl sulfate. 3'-Phosphoadenylyl sulfate + H2O <=> Adenylyl sulfate + Orthophosphate (R00508, EC 3.1.3.7). Catalysed by 3'(2'), 5'-bisphosphate nucleotidase: BPNT1 (142080903); Golgi-resident PAP phosphatase: BPNT2 (142078758).
Sulfite => Sulfate. Sulfite + Oxygen + H2O <=> Sulfate + Hydrogen peroxide (R00533, EC 1.8.3.1). Catalysed by sulfite oxidase: SUOX (142073590).
Hydrogen sulfide => S-Sulfanylglutathione. Hydrogen sulfide + Glutathione + Quinone <=> S-Sulfanylglutathione + Hydroquinone (R11929, EC 1.8.5.8). Catalysed by eukaryotic sulfide quinone oxidoreductase: SQOR (142086696).
Methanethiol => Hydrogen sulfide. Methanethiol + Oxygen + H2O <=> Hydrogen sulfide + Formaldehyde + Hydrogen peroxide (R01851, EC 1.8.3.4). Catalysed by methanethiol oxidase: 142094233, 142094234, 142094235, 142094236.
Thiosulfate => Sulfite. Thiosulfate + Cyanide ion <=> Sulfite + Thiocyanate (R01931, EC 2.8.1.1). Catalysed by thiosulfate/3-mercaptopyruvate sulfurtransferase: 142084847, 142084864.
